Organism: Nitrospina gracilis 3/211. Proteins placed by automatic annotation (unreviewed entries).

Other members. Genes: efp (NITGR_330012, M1ZBD1)

Pathway: polypeptide chain elongation (protein biosynthesis) in Nitrospina gracilis 3/211.
